Polyprenyl Metabolism in Dietzia alimentaria 72
Subsystem of EMBL GEMs Dietzia alimentaria 72, a genome-scale metabolic model of Dietzia alimentaria 72. It holds 4 reactions and 1 gene.
The model file names no subsystems; reactions are grouped by the subsystem or pathway that their identifiers have in BiGG, VMH, KEGG or MetaCyc, so a group may be only a fragment of its pathway.

1. DCPDPS
   Farnesyl diphosphate + 7 Isopentenyl diphosphate → 7 Diphosphate + (E,E,E,E,E,E,E,Z,Z) Decaprenyl diphosphate  (cytosol)

2. UDPDPS2
   Isopentenyl diphosphate + (E,E,E,E,E,E,E,Z,Z) Decaprenyl diphosphate → Diphosphate + Undecaprenyl diphosphate  (cytosol)
   Genes: WP_081477131.1

3. Decaprenyl synthase (DPPS), EC 2.5.1.91
   Farnesyl diphosphate + 7 Isopentenyl diphosphate → 7 Diphosphate + All trans Decaprenyl diphosphate  (cytosol)

4. Undecaprenyl-diphosphate synthase (UDPDPS)
   Isopentenyl diphosphate + All trans Decaprenyl diphosphate → Diphosphate + Undecaprenyl diphosphate  (cytosol)
   Genes: WP_081477131.1